A KEGG organism pathway
Organism: Candidatus Francisella endociliophora (Prokaryotes > Bacteria > other Gammaproteobacteria > Francisella)
Derived from the reference map by orthology, which does not show that the pathway is active here.
Only part of this genome's gene assignments is listed here.

## Genes
- LO80_08475: isocitrate dehydrogenase [K00031; EC 1.1.1.42]
- LO80_04515: superoxide dismutase [K04565; EC 1.15.1.1]

Name of this pathway: Peroxisome - Candidatus Francisella endociliophora
KEGG pathway frf04146
Class: Cellular Processes > Transport and catabolism
